One subsystem of EMBL GEMs Albimonas donghaensis DSM 17890, a genome-scale metabolic model of Albimonas donghaensis DSM 17890: 31 reactions and 29 genes.
The model file names no subsystems; reactions are grouped by the subsystem or pathway that their identifiers have in BiGG, VMH, KEGG or MetaCyc, so a group may be only a fragment of its pathway.

- Calcium [cytosol] + Sodium [periplasm] ⇌ Sodium [cytosol] + Calcium [periplasm]. Calcium / sodium antiporter (1:1), encoded by BLV24_RS08715.
- H+ [cytosol] + 2 Chloride [periplasm] → 2 Chloride [cytosol] + H+ [periplasm]. Chloride transport out via proton antiport (2:1) (periplasm), encoded by BLV24_RS18680.
- Co2+ [cytosol] + H+ [periplasm] → H+ [cytosol] + Co2+ [periplasm]. Cobalt (Co+2) transport out via proton antiport (periplasm), encoded by BLV24_RS10845 or WP_092682099.1.
- 4 Cu+ + 4 H+ + O2 → 4 Cu2+ + 2 H2O in the periplasm. Cuprous Oxidase (Cu+1) (EC 1.16.3), encoded by BLV24_RS20770.
- Cu2+ [periplasm] → Cu2+ [cytosol]. Copper transport in via permease (no H+), no gene assigned.
- ATP [cytosol] + Cu2+ [cytosol] + H2O [cytosol] → ADP [cytosol] + H+ [cytosol] + Phosphate [cytosol] + Cu2+ [periplasm]. Copper (Cu+2) ABC transporter (periplasm) (EC 3.6.3.4), encoded by BLV24_RS20750.
- Reduced FMN + Isethionic acid + O2 → FMN + Glycolaldehyde + H+ + H2O + Sulfite in the cytosol. FMNH2-dependent monooxygenase (EC 1.14.14.5), encoded by BLV24_RS00155.
- Reduced FMN + Methanesulfonate + O2 → Formaldehyde + FMN + H+ + H2O + Sulfite in the cytosol. FMNH2-dependent monooxygenase (methanesulfonate) (EC 1.14.14.5), encoded by BLV24_RS00155.
- Ethanesulfonate + Reduced FMN + O2 → Acetaldehyde + FMN + H+ + H2O + Sulfite in the cytosol. FMNH2-dependent monooxygenase (ethanesulfonate), encoded by BLV24_RS00155.
- Potassium [cytosol] + H+ [periplasm] → H+ [cytosol] + Potassium [periplasm]. Potassium transport out via proton antiport (periplasm), encoded by BLV24_RS01980 or BLV24_RS09775 or BLV24_RS18105 or BLV24_RS19320.
- ATP [cytosol] + H2O [cytosol] + Molybdate [periplasm] → ADP [cytosol] + H+ [cytosol] + Molybdate [cytosol] + Phosphate [cytosol]. Molybdate transport via ABC system (periplasm) (EC 3.6.3.29), encoded by modA and modB and modC.
- Sodium [cytosol] + 2 H+ [periplasm] → 2 H+ [cytosol] + Sodium [periplasm]. Sodium proton antiporter (H:NA is 2) (periplasm), encoded by BLV24_RS00600 or nhaA.
- Sodium [cytosol] + H+ [periplasm] → H+ [cytosol] + Sodium [periplasm]. Sodium transport out via proton antiport (cytoplasm to periplasm), encoded by BLV24_RS01980 or WP_092680134.1 or BLV24_RS18105 or BLV24_RS19320.
- Ammonium [periplasm] ⇌ Ammonium [cytosol]. Ammonia reversible transport (periplasm), spontaneous (no gene).
- Nickel [cytosol] + H+ [periplasm] → H+ [cytosol] + Nickel [periplasm]. Nickle (Ni+2) transport out via proton antiport (periplasm), encoded by BLV24_RS10845 or WP_092682099.1.
- H+ [periplasm] + Nitrite [periplasm] ⇌ H+ [cytosol] + Nitrite [cytosol]. Nitrite transport in via proton symport, reversible (periplasm), encoded by BLV24_RS01870.
- O2 [periplasm] ⇌ O2 [cytosol]. O2 transport via diffusion (periplasm), spontaneous (no gene).
- ATP [cytosol] + H2O [cytosol] + Salmochelin-S4-Fe-III [periplasm] → ADP [cytosol] + H+ [cytosol] + Phosphate [cytosol] + Salmochelin-S4-Fe-III [cytosol]. Salmochelin S4 Fe III transport via ABC system periplasm, no gene assigned.
- FADH2 + 2 Salmochelin-S4-Fe-III → FAD + 2 Fe2+ + 2 H+ + 2 Salmochelin-S4 in the cytosol. Salmochelin S4 Fe III reduction Fe III unloading, no gene assigned.
- Fe2+ [cytosol] + H+ [periplasm] → H+ [cytosol] + Fe2+ [periplasm]. Iron (Fe+2) transport out via proton antiport (periplasm), encoded by WP_092682099.1.
- ATP [cytosol] + H2O [cytosol] + Fe2+ [periplasm] → ADP [cytosol] + Fe2+ [cytosol] + H+ [cytosol] + Phosphate [cytosol]. Iron (II) transport via ABC system (periplasm), encoded by WP_092680352.1.
- 4 Fe2+ + 4 H+ + O2 → 4 Fe3+ + 2 H2O in the periplasm. Ferroxidase (EC 1.16.3.1), encoded by BLV24_RS20770.
- ATP [cytosol] + H2O [cytosol] + Fe3+ [periplasm] → ADP [cytosol] + Fe3+ [cytosol] + H+ [cytosol] + Phosphate [cytosol]. Iron (III) transport via ABC system (periplasm to cytoplasm) (EC 3.6.3.30), encoded by WP_092680264.1 and BLV24_RS15325 and BLV24_RS15335.
- H+ [periplasm] + Salmochelin-S4 [periplasm] → H+ [cytosol] + Salmochelin-S4 [extracellular space]. Salmochelin S4 transport secretion periplasm, no gene assigned.
- ATP [cytosol] + H2O [cytosol] + Sulfate [periplasm] → ADP [cytosol] + H+ [cytosol] + Phosphate [cytosol] + Sulfate [cytosol]. Sulfate transport via ABC system (periplasm) (EC 3.6.3.25), encoded by modA and modB and modC.
- Cadmium [cytosol] + H+ [periplasm] → H+ [cytosol] + Cadmium [periplasm]. Cadmium (Cd+2) transport out via proton antiport (periplasm), encoded by BLV24_RS10845 or WP_092682099.1.
- Cadmium [periplasm] → Cadmium [cytosol]. Cadmium (+2) transport in via permease (no H+), no gene assigned.
- Mn2+ [cytosol] + H+ [periplasm] → H+ [cytosol] + Mn2+ [periplasm]. Manganese (Mn+2) transport out via proton antiport (periplasm), encoded by BLV24_RS10845 or WP_092682099.1.
- ATP [cytosol] + H2O [cytosol] + Mn2+ [periplasm] → ADP [cytosol] + H+ [cytosol] + Mn2+ [cytosol] + Phosphate [cytosol]. Manganese Mn2 transport via ABC system periplasm (EC 3.6.3.35), encoded by BLV24_RS15815 and BLV24_RS15820 and BLV24_RS15825 and BLV24_RS15830.
- Zinc [cytosol] + H+ [periplasm] → H+ [cytosol] + Zinc [periplasm]. Zinc (Zn+2) transport out via proton antiport (periplasm), encoded by BLV24_RS10845 or WP_092682099.1.
- ATP [cytosol] + H2O [cytosol] + Zinc [periplasm] → ADP [cytosol] + H+ [cytosol] + Phosphate [cytosol] + Zinc [cytosol]. Zinc (Zn+2) transport via ABC system (periplasm) (EC 3.6.3.5), encoded by BLV24_RS02790 and BLV24_RS02795 and WP_092680239.1.

Subsystem: Inorganic Ion Transport and Metabolism